AMP biosynthesis via salvage pathway in Streptomyces mexicanus

Class: Purine metabolism. Proteins placed by automatic annotation (unreviewed entries).

Sub-pathway: AMP from ADP
Step 1 of 1: adenylate kinase (EC 2.7.4.3). Genes: adk (H1R13_03535, A0A7X1HW91), adk (H1R13_07940, A0A7X1HXD0)
  AMP + ATP = 2 ADP [RHEA:12973]

Sub-pathway: AMP from adenine
Step 1 of 1: adenine phosphoribosyltransferase (EC 2.4.2.7). Genes: apt (H1R13_29490, A0A7X1LV10)
  AMP + diphosphate = 5-phospho-alpha-D-ribose 1-diphosphate + adenine [RHEA:16609]
